Organism: Brenneria rubrifaciens. Proteins placed by automatic annotation (unreviewed entries).

Member: mannonate dehydratase (EC 4.2.1.8). Genes: uxuA (EH207_04465, A0A4P8QLT8)
  D-mannonate = 2-dehydro-3-deoxy-D-gluconate + H2O [RHEA:20097]
Member: glucuronate isomerase (EC 5.3.1.12). Genes: uxaC (EH207_02200, A0A4P8QPS3)
  aldehydo-D-galacturonate = keto-D-tagaturonate [RHEA:27702]
  D-glucuronate = D-fructuronate [RHEA:13049]

Pathway: pentose and glucuronate interconversion (carbohydrate metabolism) in Brenneria rubrifaciens.
